# Biosynthesis of various plant secondary metabolites - Pseudorhodoplanes sinuspersici
KEGG pathway psin00999
Organism: Pseudorhodoplanes sinuspersici (Prokaryotes > Bacteria > Alphaproteobacteria > Pseudorhodoplanes)
Derived from the reference map by orthology, which does not show that the pathway is active here.
Class: Metabolism > Biosynthesis of other secondary metabolites

Reactions:
- L-Methionine => S-Adenosyl-L-methionine. Orthophosphate + Diphosphate + S-Adenosyl-L-methionine <=> ATP + L-Methionine + H2O (R00177, EC 2.5.1.6). Catalysed by S-adenosylmethionine synthetase: CAK95_09175.
- 3-Dehydroshikimate => 3,5-Dehydroshikimate. 3-Dehydroshikimate + NADP+ <=> 3,5-Dehydroshikimate + NADPH + H+ (R12885, EC 1.1.1.25). Catalysed by shikimate dehydrogenase: CAK95_10030.
